Transport, extracellular in Corynebacterium glyciniphilum AJ 3170
Subsystem of EMBL GEMs Corynebacterium glyciniphilum AJ 3170, a genome-scale metabolic model of Corynebacterium glyciniphilum AJ 3170. It holds 44 reactions and 33 genes.
The model file names no subsystems; reactions are grouped by the subsystem or pathway that their identifiers have in BiGG, VMH, KEGG or MetaCyc, so a group may be only a fragment of its pathway.

- 4-Aminobutanoate [extracellular space] + H+ [extracellular space] <=> 4-Aminobutanoate [cytosol] + H+ [cytosol]. 4 aminobutyrate reversible transport in via proton symport, encoded by WP_038547621.1 or WP_052539438.1.
- Acetaldehyde [extracellular space] <=> Acetaldehyde [cytosol]. Acetaldehyde reversible transport, spontaneous (no gene).
- N-Acetylneuraminate [extracellular space] + H+ [extracellular space] => N-Acetylneuraminate [cytosol] + H+ [cytosol]. N-acetylneuraminate proton symport, encoded by WP_081804035.1.
- L-Alanine [extracellular space] + H+ [extracellular space] <=> L-Alanine [cytosol] + H+ [cytosol]. L alanine reversible transport via proton symport, encoded by WP_038548011.1 or WP_038549892.1 or WP_052539517.1.
- L-Alanine [extracellular space] + Sodium [extracellular space] => L-Alanine [cytosol] + Sodium [cytosol]. Alanine-Sodium symporter, encoded by WP_038549892.1.
- L-Arginine [extracellular space] + H+ [extracellular space] => L-Arginine [cytosol] + H+ [cytosol]. L arganine reversible transport via proton symport, encoded by WP_081803734.1.
- L-Arginine [extracellular space] <=> L-Arginine [cytosol]. ARGtiDF, encoded by WP_081803885.1.
- L-Aspartate [extracellular space] + 2 H+ [extracellular space] => L-Aspartate [cytosol] + 2 H+ [cytosol]. Aspartate transport via proton symport (2 H), encoded by WP_052539471.1.
- Butyrate (n-C4:0) [extracellular space] + H+ [extracellular space] <=> Butyrate (n-C4:0) [cytosol] + H+ [cytosol]. Butyrate transport via proton symport, reversible, no gene assigned.
- Benzoate [extracellular space] <=> Benzoate [cytosol]. Benzoate transport (diffusion), spontaneous (no gene).
- Choline [extracellular space] + H+ [extracellular space] <=> Choline [cytosol] + H+ [cytosol]. Choline transport via proton symport, encoded by WP_038548447.1.
- CO2 [extracellular space] <=> CO2 [cytosol]. CO2 transporter via diffusion, spontaneous (no gene).
- H+ [extracellular space] + D-Lactate [extracellular space] <=> H+ [cytosol] + D-Lactate [cytosol]. D lactate transport via proton symport, encoded by WP_038551255.1.
- ATP [cytosol] + H2O [cytosol] + Deoxyribose [extracellular space] => ADP [cytosol] + H+ [cytosol] + Phosphate [cytosol] + Deoxyribose [cytosol]. Deoxyribose transport via ABC system, no gene assigned.
- Fumarate [extracellular space] + 2 H+ [extracellular space] => Fumarate [cytosol] + 2 H+ [cytosol]. Fumarate transport via proton symport (2 H), encoded by WP_052539471.1.
- D-Glucose [extracellular space] + H+ [extracellular space] => D-Glucose [cytosol] + H+ [cytosol]. D-glucose transport in via proton symport, encoded by WP_038553483.1.
- D-Glyceraldehyde [extracellular space] <=> D-Glyceraldehyde [cytosol]. Glyceraldehyde facilitated diffusion, no gene assigned.
- Glycolate [extracellular space] + H+ [extracellular space] <=> Glycolate [cytosol] + H+ [cytosol]. Glycolate transport via proton symport, reversible, encoded by WP_038551255.1.
- Glycine [extracellular space] + H+ [extracellular space] <=> Glycine [cytosol] + H+ [cytosol]. Glycine reversible transport via proton symport, encoded by WP_038549892.1.
- Guanine [extracellular space] + H+ [extracellular space] => Guanine [cytosol] + H+ [cytosol]. Guanine reversible transport via proton symport, encoded by WP_038550016.1.
- H2O [extracellular space] <=> H2O [cytosol]. H2O transport via diffusion, encoded by WP_038545571.1 (can also be spontaneous).
- Hydrogen sulfide [extracellular space] <=> Hydrogen sulfide [cytosol]. H2St, spontaneous (no gene).
- H+ [extracellular space] + Hypoxanthine [extracellular space] => H+ [cytosol] + Hypoxanthine [cytosol]. Hypoxanthine reversible transport via proton symport, encoded by WP_038550016.1.
- H+ [extracellular space] + Potassium [extracellular space] => H+ [cytosol] + Potassium [cytosol]. Potassium reversible transport  via proton symport, encoded by WP_038545437.1 or WP_038549742.1.
- H+ [extracellular space] + Lactose [extracellular space] <=> H+ [cytosol] + Lactose [cytosol]. Lactose transport via proton symport, no gene assigned.
- H+ [extracellular space] + L-Lactate [extracellular space] <=> H+ [cytosol] + L-Lactate [cytosol]. L lactate reversible transport via proton symport, encoded by WP_038551255.1.
- L-Lysine [extracellular space] <=> L-Lysine [cytosol]. LYStiDF, encoded by WP_081803885.1.
- 2 H+ [extracellular space] + L-Malate [extracellular space] => 2 H+ [cytosol] + L-Malate [cytosol]. Malate transport via proton symport (2 H), encoded by WP_052539471.1.
- 2-Oxoglutarate [cytosol] + L-Malate [extracellular space] <=> L-Malate [cytosol] + 2-Oxoglutarate [extracellular space]. Alpha ketoglutaratemalate transporter, encoded by WP_081803817.1.
- 2-Oxoglutarate [extracellular space] + H+ [extracellular space] <=> 2-Oxoglutarate [cytosol] + H+ [cytosol]. 2 oxoglutarate reversible transport via symport, encoded by WP_038548137.1 or WP_081803817.1.
- Sodium [cytosol] + H+ [extracellular space] => H+ [cytosol] + Sodium [extracellular space]. Sodium proton antiporter  HNA is 11, encoded by WP_038545959.1 or WP_038547099.1 or WP_052539534.1 or WP_052539535.1 or WP_052539807.1.
- Ammonium [extracellular space] <=> Ammonium [cytosol]. Ammonia reversible transport, encoded by WP_052539833.1 (can also be spontaneous).
- NMN [extracellular space] => NMN [cytosol]. NMN permease, encoded by WP_038546910.1.
- Nitric oxide [extracellular space] <=> Nitric oxide [cytosol]. NO transport (diffusion), no gene assigned.
- O2 [extracellular space] <=> O2 [cytosol]. O2 transport  diffusion, spontaneous (no gene).
- Ornithine [extracellular space] <=> Ornithine [cytosol]. Ornithine transport via diffusion, encoded by WP_081803885.1.
- H+ [extracellular space] + Phosphate [extracellular space] <=> H+ [cytosol] + Phosphate [cytosol]. Phosphate reversible transport via symport, encoded by WP_038549775.1.
- H+ [extracellular space] + (R)-Pantothenate [extracellular space] <=> H+ [cytosol] + (R)-Pantothenate [cytosol]. Pantothenate reversible transport via proton symport, encoded by WP_038549995.1.
- H+ [extracellular space] + L-Proline [extracellular space] <=> H+ [cytosol] + L-Proline [cytosol]. L proline reversible transport via proton symport, encoded by WP_038547690.1 or WP_038548181.1 or WP_052540043.1.
- Sodium [extracellular space] + L-Proline [extracellular space] => Sodium [cytosol] + L-Proline [cytosol]. Na+/Proline-L symporter, encoded by WP_038547690.1.
- Spermidine [cytosol] + H+ [extracellular space] => H+ [cytosol] + Spermidine [extracellular space]. Spermidine transport out via proton antiport, encoded by WP_081803725.1.
- Succinate [cytosol] + Citrate [extracellular space] => Citrate [cytosol] + Succinate [extracellular space]. Citrate transport via succinate antiport, encoded by WP_038549662.1.
- 2 H+ [extracellular space] + Succinate [extracellular space] => 2 H+ [cytosol] + Succinate [cytosol]. Succinate transport via proton symport (2 H), encoded by WP_052539471.1.
- H+ [extracellular space] + Succinate [extracellular space] <=> H+ [cytosol] + Succinate [cytosol]. Succinate transport via proton symport, encoded by WP_038550055.1 or WP_081803817.1.

Genes: WP_038547621.1, WP_052539438.1, WP_081804035.1, WP_081803817.1, WP_038548137.1, WP_038548011.1, WP_038549892.1, WP_052539517.1, WP_081803734.1, WP_081803885.1, WP_052539471.1, WP_038548447.1, WP_038549662.1, WP_038551255.1, WP_038553483.1, WP_038550016.1, WP_038545571.1, WP_038545437.1, WP_038549742.1, WP_038545959.1, WP_038547099.1, WP_052539534.1, WP_052539535.1, WP_052539807.1, WP_052539833.1, WP_038546910.1, WP_038549775.1, WP_038549995.1, WP_038547690.1, WP_038548181.1, WP_052540043.1, WP_081803725.1, WP_038550055.1